Organism: Enhydrobacter aerosaccus. Proteins placed by automatic annotation (unreviewed entries).

Member: 3-hydroxyisobutyrate dehydrogenase (EC 1.1.1.31). Genes: SAMN02745126_01515 (A0A1T4LF17)
  3-hydroxy-2-methylpropanoate + NAD(+) = 2-methyl-3-oxopropanoate + NADH + H(+) [RHEA:17681]

Pathway: L-valine degradation (amino-acid degradation) in Enhydrobacter aerosaccus.
